Path2Models BMID000000141392: D-Arginine and D-ornithine metabolism
Organism: Trichoplax adhaerens
3 reactions and 2 genes.
The model assigns no subsystems; reactions are grouped by the KEGG pathway of their KEGG reaction, so a group may be only a fragment of its pathway. Arrows are two-way because the pipeline did not curate directions.

1. D-Ornithine:oxygen oxidoreductase (deaminating), EC 1.4.3.3
   NH4(+) + 5-amino-2-oxopentanoic acid zwitterion + hydrogen peroxide ⇌ D-ornithinium(1+) + H2O + dioxygen  (intracellular)
   Genes: TRIADDRAFT_60526 or TRIADDRAFT_64116
   KEGG R02457

2. D-Arginine:oxygen oxidoreductase (deaminating), EC 1.4.3.3
   D-argininium(1+) + H2O + dioxygen ⇌ 5-guanidino-2-oxopentanoate + NH4(+) + hydrogen peroxide  (intracellular)
   Genes: TRIADDRAFT_60526 or TRIADDRAFT_64116
   KEGG R02923

3. D-Ornithine:2-oxoglutarate aminotransferase, EC 2.6.1.21
   D-ornithinium(1+) + a 2-oxocarboxylate ⇌ 5-amino-2-oxopentanoic acid zwitterion + a D-amino acid  (intracellular)
   Genes: TRIADDRAFT_60526 or TRIADDRAFT_64116
   KEGG R02459

Genes: TRIADDRAFT_60526, TRIADDRAFT_64116